# Pantothenate and CoA biosynthesis - Raoultibacter timonensis
KEGG pathway rts00770
Organism: Raoultibacter timonensis (Prokaryotes > Bacteria > Actinomycetota > Raoultibacter)
Derived from the reference map by orthology, which does not show that the pathway is active here.
Class: Metabolism > Metabolism of cofactors and vitamins

## Coenzyme A biosynthesis, pantothenate => CoA (module M00120, complete in this genome)
Step 1: Pantothenate => D-4'-Phosphopantothenate. ATP + Pantothenate <=> ADP + D-4'-Phosphopantothenate (R03018, EC 2.7.1.33). Catalysed by type III pantothenate kinase: coaX_1 (CE91St31_18610), coaX_2 (CE91St31_29420).
Step 2: D-4'-Phosphopantothenate => (R)-4'-Phosphopantothenoyl-L-cysteine. CTP + D-4'-Phosphopantothenate + L-Cysteine <=> CMP + Diphosphate + (R)-4'-Phosphopantothenoyl-L-cysteine (R04231, EC 6.3.2.5). Catalysed by phosphopantothenoylcysteine decarboxylase / phosphopantothenate---cysteine ligase: dfp (CE91St31_16630).
Step 3: (R)-4'-Phosphopantothenoyl-L-cysteine => Pantetheine 4'-phosphate. (R)-4'-Phosphopantothenoyl-L-cysteine <=> Pantetheine 4'-phosphate + CO2 (R03269, EC 4.1.1.36). Catalysed by phosphopantothenoylcysteine decarboxylase / phosphopantothenate---cysteine ligase: dfp.
Step 4: Pantetheine 4'-phosphate <=> Dephospho-CoA. ATP + Pantetheine 4'-phosphate <=> Diphosphate + Dephospho-CoA (R03035, EC 2.7.7.3). Catalysed by pantetheine-phosphate adenylyltransferase: coaD (CE91St31_15530).
Step 5: Dephospho-CoA => CoA. ATP + Dephospho-CoA <=> ADP + CoA (R00130, EC 2.7.1.24). Catalysed by dephospho-CoA kinase: coaE (CE91St31_26320).

## Further reactions
- L-Valine <=> 3-Methyl-2-oxobutanoic acid. L-Valine + 2-Oxoglutarate <=> 3-Methyl-2-oxobutanoic acid + L-Glutamate (R01214, EC 2.6.1.42). Catalysed by branched-chain amino acid aminotransferase: CE91St31_29030.
- 3-Aminopropanal => beta-Alanine. 3-Aminopropanal + NAD+ + H2O <=> beta-Alanine + NADH + H+ (R00904, EC 1.2.1.3). Catalysed by aldehyde dehydrogenase (NAD+): CE91St31_08560, CE91St31_18730.
- CoA + Apo-[acyl-carrier protein] => Acyl-carrier protein + Adenosine 3',5'-bisphosphate. CoA + Apo-[acyl-carrier protein] <=> Adenosine 3',5'-bisphosphate + Acyl-carrier protein (R01625, EC 2.7.8.7, 2.7.8.-). Catalysed by holo-[acyl-carrier protein] synthase: CE91St31_10520; 4'-phosphopantetheinyl transferase: CE91St31_06550.
- Pyruvate => (S)-2-Acetolactate. (S)-2-Acetolactate + CO2 <=> 2 Pyruvate (R00226, EC 2.2.1.6). Catalysed by acetolactate synthase I/II/III large subunit: ilvB (CE91St31_18800); acetolactate synthase I/III small subunit: CE91St31_18790.
- (S)-2-Acetolactate => (R)-2,3-Dihydroxy-3-methylbutanoate. (R)-2,3-Dihydroxy-3-methylbutanoate + NADP+ <=> (S)-2-Acetolactate + NADPH + H+ (R04439, EC 1.1.1.86). Catalysed by ketol-acid reductoisomerase: ilvC (CE91St31_18780).
- (R)-2,3-Dihydroxy-3-methylbutanoate => 3-Methyl-2-oxobutanoic acid. (R)-2,3-Dihydroxy-3-methylbutanoate <=> 3-Methyl-2-oxobutanoic acid + H2O (R04441, EC 4.2.1.9). Catalysed by dihydroxy-acid dehydratase: ilvD (CE91St31_18810).
- Pantetheine => Pantetheine 4'-phosphate. ATP + Pantetheine <=> ADP + Pantetheine 4'-phosphate (R02971, EC 2.7.1.33). Catalysed by type III pantothenate kinase: coaX_1, coaX_2.
- N-((R)-Pantothenoyl)-L-cysteine => (R)-4'-Phosphopantothenoyl-L-cysteine. ATP + N-((R)-Pantothenoyl)-L-cysteine <=> ADP + (R)-4'-Phosphopantothenoyl-L-cysteine (R04391, EC 2.7.1.33). Catalysed by type III pantothenate kinase: coaX_1, coaX_2.

## Modules complete in this genome
- Valine/isoleucine biosynthesis, pyruvate => valine / 2-oxobutanoate => isoleucine (M00019)
- Coenzyme A biosynthesis, pantothenate => CoA (M00120)
